Gluconeogenesis in Leptotrichia shahii

Class: Carbohydrate biosynthesis. Proteins placed by automatic annotation (unreviewed entries).

Member: glucose-6-phosphate isomerase (EC 5.3.1.9). Genes: pgi (JCM16776_0107, A0A510JKR5)
  alpha-D-glucose 6-phosphate = beta-D-fructose 6-phosphate [RHEA:11816]
Member: triose-phosphate isomerase (EC 5.3.1.1). Genes: tpiA (JCM16776_0200, A0A510JLD4)
  D-glyceraldehyde 3-phosphate = dihydroxyacetone phosphate [RHEA:18585]
Member: phosphoenolpyruvate carboxykinase (ATP) (EC 4.1.1.49). Genes: pckA (JCM16776_1889, A0A510JVW1)
  oxaloacetate + ATP = phosphoenolpyruvate + ADP + CO2 [RHEA:18617]
